EMBL GEMs Nocardia higoensis NBRC 100133: Glycine, serine and threonine metabolism
Organism: Nocardia higoensis NBRC 100133
3 reactions and 7 genes.
The model file names no subsystems; reactions are grouped by the subsystem or pathway that their identifiers have in BiGG, VMH, KEGG or MetaCyc, so a group may be only a fragment of its pathway.

- Betaine aldehyde + H2O + Nicotinamide adenine dinucleotide → Glycine betaine + 2 H+ + Nicotinamide adenine dinucleotide - reduced in the cytosol. Betaine-aldehyde dehydrogenase (EC 1.2.1.8), encoded by WP_040796368.1 or WP_040796370.1 or WP_040797928.1 or WP_040799745.1 or WP_040801096.1.
- Hydrogen sulfide + L-Serine → L-Cysteine + H2O in the cytosol. L-cysteine (EC 4.2.1.22), encoded by WP_040798254.1.
- Glycine + H+ + Lipoylprotein → CO2 + S Aminomethyldihydrolipoylprotein in the cytosol. Glycine-cleavage complex (EC 1.4.4.2), encoded by WP_040796185.1.